EMBL GEMs Alkanindiges illinoisensis DSM 15370: Nucleotide Salvage Pathway
Organism: Alkanindiges illinoisensis DSM 15370
63 reactions and 45 genes.
The model file names no subsystems; reactions are grouped by the subsystem or pathway that their identifiers have in BiGG, VMH, KEGG or MetaCyc, so a group may be only a fragment of its pathway.

1. Adenosine deaminase, EC 3.5.4.4
   Adenosine + H+ + H2O -> Inosine + Ammonium  (cytosol)
   Genes: WP_051526491.1

2. Inosine hydrolase, EC 3.2.2.8
   H2O + Inosine -> Hypoxanthine + D-Ribose  (cytosol)

3. Hypoxanthine dehydrogenase, EC 1.17.1.4
   H2O + Hypoxanthine + Nicotinamide adenine dinucleotide -> H+ + Nicotinamide adenine dinucleotide - reduced + Xanthine  (cytosol)
   Genes: WP_034279230.1 or (WP_084494675.1 and WP_084494676.1)

4. Xanthine dehydrogenase, EC 1.17.1.4
   H2O + Nicotinamide adenine dinucleotide + Xanthine -> H+ + Nicotinamide adenine dinucleotide - reduced + Urate  (cytosol)
   Genes: WP_034279230.1 or WP_084494908.1 or (WP_084494675.1 and WP_084494676.1)

5. Hypoxanthine phosphoribosyltransferase (Hypoxanthine), EC 2.4.2.8
   Hypoxanthine + 5-Phospho-alpha-D-ribose 1-diphosphate -> IMP + Diphosphate  (cytosol)
   Genes: WP_026470278.1

6. Purine-nucleoside phosphorylase (Deoxyinosine), EC 2.4.2.4
   Deoxyinosine + Phosphate <-> 2-Deoxy-D-ribose 1-phosphate + Hypoxanthine  (cytosol)

7. Purine-nucleoside phosphorylase (Deoxyadenosine), EC 2.4.2.1
   Deoxyadenosine + Phosphate <-> 2-Deoxy-D-ribose 1-phosphate + Adenine  (cytosol)

8. Adenylate kinase, EC 2.7.4.3
   AMP + ATP <-> 2 ADP  (cytosol)
   Genes: WP_026470936.1

9. Adentylate kinase (GTP), EC 2.7.4.4
   AMP + GTP <-> ADP + GDP  (cytosol)
   Genes: WP_026470936.1

10. Adenylate cyclase, EC 4.6.1.1
   ATP -> CAMP + Diphosphate  (cytosol)
   Genes: WP_051526555.1

11. 3',5'-cyclic-nucleotide phosphodiesterase, EC 3.1.4.53
   CAMP + H2O -> AMP + H+  (cytosol)
   Genes: WP_026470661.1 or WP_051526799.1

12. Adenosine kinase, EC 2.7.1.74
   Adenosine + ATP -> ADP + AMP + H+  (cytosol)
   Genes: WP_026470936.1 or WP_034279184.1

13. Ap4A synthetase, EC 2.7.7
   2 ATP + H+ -> P1,P4-Bis(5'-adenosyl) tetraphosphate + Diphosphate  (cytosol)

14. Ap4A hydrolase, EC 3.6.1.41
   P1,P4-Bis(5'-adenosyl) tetraphosphate + H2O -> 2 ADP + 2 H+  (cytosol)
   Genes: WP_026471327.1

15. ATP amine hydrolysis (spontaneous), EC 3.5.4.18
   ATP + H+ + H2O -> ITP + Ammonium  (cytosol)
   Genes: none (spontaneous)

16. Adentylate kinase (ITP)
   AMP + ITP <-> ADP + IDP  (cytosol)
   Genes: WP_026470936.1

17. Nucleoside-triphosphatase (ITP), EC 3.6.1.5
   H2O + ITP -> H+ + IDP + Phosphate  (cytosol)
   Genes: WP_026471271.1

18. Nucleoside triphosphate pyrophosphorylase (itp), EC 3.6.1.8
   H2O + ITP -> H+ + IMP + Diphosphate  (cytosol)
   Genes: WP_026471192.1 or WP_026471443.1

19. Cytidylate kinase (CMP), EC 2.7.4.25
   ATP + CMP <-> ADP + CDP  (cytosol)
   Genes: WP_026470580.1

20. Nucleoside-diphosphate kinase (ATP:CDP), EC 2.7.4.6
   ATP + CDP <-> ADP + CTP  (cytosol)
   Genes: WP_026469842.1 or WP_026470936.1

21. Nucleoside-triphosphatase (CTP), EC 3.6.1.5
   CTP + H2O -> CDP + H+ + Phosphate  (cytosol)
   Genes: WP_026471271.1

22. Ribonucleoside-diphosphate reductase (CDP), EC 1.17.4.1
   CDP + Reduced thioredoxin -> DCDP + H2O + Oxidized thioredoxin  (cytosol)
   Genes: WP_026471803.1 or (WP_026471861.1 and WP_026471862.1)

23. Cytidylate kinase (dCMP), EC 2.7.4.25
   ATP + DCMP <-> ADP + DCDP  (cytosol)
   Genes: WP_026470580.1

24. Nucleoside-diphosphate kinase (ATP:dCDP), EC 2.7.4.6
   ATP + DCDP <-> ADP + DCTP  (cytosol)
   Genes: WP_026469842.1 or WP_026470936.1

25. DCTP deaminase, EC 3.5.4.13
   DCTP + H+ + H2O -> DUTP + Ammonium  (cytosol)
   Genes: WP_026471260.1

26. DUTP diphosphatase, EC 3.6.1.23
   DUTP + H2O -> DUMP + H+ + Diphosphate  (cytosol)
   Genes: WP_026471030.1

27. Thymidylate synthase, EC 2.1.1.45
   DUMP + 5,10-Methylenetetrahydrofolate -> 7,8-Dihydrofolate + DTMP  (cytosol)
   Genes: WP_026471081.1 or WP_026471196.1

28. DTMP kinase, EC 2.7.4.9
   ATP + DTMP <-> ADP + DTDP  (cytosol)
   Genes: WP_026469990.1

29. Nucleoside-diphosphate kinase (ATP:dTDP), EC 2.7.4.6
   ATP + DTDP <-> ADP + DTTP  (cytosol)
   Genes: WP_026469842.1 or WP_026470936.1

30. Nucleoside triphosphate pyrophosphorylase (dttp), EC 3.6.1.19
   DTTP + H2O -> DTMP + H+ + Diphosphate  (cytosol)
   Genes: WP_026471443.1

31. Uridylate kinase (dUMP), EC 2.7.4.9
   ATP + DUMP <-> ADP + DUDP  (cytosol)
   Genes: WP_026469990.1

32. Nucleoside-diphosphate kinase (ATP:dUDP), EC 2.7.4.6
   ATP + DUDP <-> ADP + DUTP  (cytosol)
   Genes: WP_026469842.1 or WP_026470936.1

33. Nucleoside triphosphate pyrophosphorylase (dctp), EC 3.6.1.65
   DCTP + H2O -> DCMP + H+ + Diphosphate  (cytosol)
   Genes: WP_026471443.1

34. Nucleoside triphosphate pyrophosphorylase (ctp), EC 3.6.1.8
   CTP + H2O -> CMP + H+ + Diphosphate  (cytosol)
   Genes: WP_026471443.1

35. Deoxyadenosine deaminase, EC 3.5.4.4
   Deoxyadenosine + H+ + H2O -> Deoxyinosine + Ammonium  (cytosol)
   Genes: WP_051526491.1

36. Diguanylate cyclase
   2 GTP -> 2 Diphosphate + Cyclic diguanosine monophosphate  (cytosol)
   Genes: WP_026469977.1 or WP_026470239.1 or WP_026470243.1 or WP_026470668.1 or WP_026471268.1 or WP_026471311.1 or WP_026472302.1 or WP_051526747.1 or WP_051526911.1 or WP_084494696.1 or WP_084494823.1

37. GTP amine hydrolysis (spontaneous)
   GTP + H+ + H2O -> Ammonium + XTP  (cytosol)
   Genes: none (spontaneous)

38. Nucleoside triphosphate pyrophosphorylase (xtp), EC 3.6.1.66
   H2O + XTP -> H+ + Diphosphate + Xanthosine 5'-phosphate  (cytosol)
   Genes: WP_026471192.1

39. Guanylate cyclase, EC 4.6.1.2
   GTP -> 3',5'-Cyclic GMP + Diphosphate  (cytosol)
   Genes: WP_051526555.1

40. 3',5'-cyclic-nucleotide phosphodiesterase, EC 3.1.4.35
   3',5'-Cyclic GMP + H2O -> GMP + H+  (cytosol)
   Genes: WP_051526799.1

41. Guanylate kinase (GMP:ATP), EC 2.7.4.8
   ATP + GMP <-> ADP + GDP  (cytosol)
   Genes: WP_026472391.1

42. Guanine deaminase, EC 3.5.4.3
   Guanine + H+ + H2O -> Ammonium + Xanthine  (cytosol)
   Genes: WP_051526488.1 or WP_051526489.1

43. Guanine phosphoribosyltransferase, EC 2.4.2.8
   Guanine + 5-Phospho-alpha-D-ribose 1-diphosphate -> GMP + Diphosphate  (cytosol)
   Genes: WP_026470278.1

44. Linear diguanylate phosphodiesterase
   H2O + 5-Phosphoguanylyl(3->5)guanosine -> 2 GMP + H+  (cytosol)

45. Nucleoside-diphosphate kinase (ATP:GDP), EC 2.7.4.6
   ATP + GDP <-> ADP + GTP  (cytosol)
   Genes: WP_026469842.1 or WP_026470936.1

46. Nucleoside-diphosphate kinase (ATP:UDP), EC 2.7.4.6
   ATP + UDP <-> ADP + UTP  (cytosol)
   Genes: WP_026469842.1 or WP_026470936.1

47. Nucleoside triphosphate pyrophosphorylase (utp), EC 3.6.1.8
   H2O + UTP -> H+ + Diphosphate + UMP  (cytosol)
   Genes: WP_026471443.1

48. UMP kinase, EC 2.7.4.4
   ATP + UMP <-> ADP + UDP  (cytosol)
   Genes: WP_026470252.1 or WP_026470580.1

49. Nicotinate-nucleotide adenylyltransferase, EC 2.7.7.18
   ATP + H+ + Nicotinate D-ribonucleotide <-> Deamino-NAD+ + Diphosphate  (cytosol)
   Genes: WP_026469965.1

50. Nucleoside-triphosphatase (GTP), EC 3.6.5.6
   GTP + H2O -> GDP + H+ + Phosphate  (cytosol)
   Genes: WP_026471271.1

51. Nucleoside triphosphate pyrophosphorylase (gtp), EC 3.6.1.8
   GTP + H2O -> GMP + H+ + Diphosphate  (cytosol)
   Genes: WP_026471443.1 or WP_084494685.1

52. Nucleoside triphosphate pyrophosphorylase (atp), EC 3.6.1.8
   ATP + H2O -> AMP + H+ + Diphosphate  (cytosol)
   Genes: WP_026471443.1

53. Ribonucleoside-diphosphate reductase (ADP), EC 1.17.4.1
   ADP + Reduced thioredoxin -> DADP + H2O + Oxidized thioredoxin  (cytosol)
   Genes: WP_026471803.1 or (WP_026471861.1 and WP_026471862.1)

54. Deoxyadenylate kinase, EC 2.7.4.3
   ATP + DAMP <-> ADP + DADP  (cytosol)
   Genes: WP_026469975.1 or WP_026470936.1

55. Nucleoside-diphosphate kinase (ATP:dADP), EC 2.7.4.6
   ATP + DADP <-> ADP + DATP  (cytosol)
   Genes: WP_026469842.1 or WP_026470936.1

56. Nucleoside triphosphate pyrophosphorylase (datp), EC 3.6.1.19
   DATP + H2O -> DAMP + H+ + Diphosphate  (cytosol)
   Genes: WP_026471443.1

57. Ribonucleoside-diphosphate reductase (GDP), EC 1.17.4.1
   GDP + Reduced thioredoxin -> DGDP + H2O + Oxidized thioredoxin  (cytosol)
   Genes: WP_026471803.1 or (WP_026471861.1 and WP_026471862.1)

58. Deoxyguanylate kinase (dGMP:ATP), EC 2.7.4.8
   ATP + DGMP <-> ADP + DGDP  (cytosol)
   Genes: WP_026472391.1

59. Nucleoside-diphosphate kinase (ATP:dGDP), EC 2.7.4.6
   ATP + DGDP <-> ADP + DGTP  (cytosol)
   Genes: WP_026469842.1 or WP_026470936.1

60. Nucleoside triphosphate pyrophosphorylase (dgtp), EC 3.6.1.19
   DGTP + H2O -> DGMP + H+ + Diphosphate  (cytosol)
   Genes: WP_026471443.1 or WP_084494685.1

61. Nucleoside triphosphate tripolyhydrolase, EC 3.1.5.1
   DGTP + H2O -> Deoxyguanosine + Inorganic triphosphate  (cytosol)
   Genes: WP_026469961.1

62. Ribonucleoside-diphosphate reductase (UDP), EC 1.17.4.1
   Reduced thioredoxin + UDP -> DUDP + H2O + Oxidized thioredoxin  (cytosol)
   Genes: WP_026471803.1 or (WP_026471861.1 and WP_026471862.1)

63. Uracil phosphoribosyltransferase, EC 2.4.2.9
   5-Phospho-alpha-D-ribose 1-diphosphate + Uracil -> Diphosphate + UMP  (cytosol)
   Genes: WP_026470966.1

Genes: WP_051526491.1, WP_026470936.1, WP_051526555.1, WP_034279184.1, WP_026471327.1, WP_026470580.1, WP_026469975.1, WP_026471260.1, WP_026472391.1, WP_026469977.1, WP_026470239.1, WP_026470243.1, WP_026470668.1, WP_026471268.1, WP_026471311.1, WP_026472302.1, WP_051526747.1, WP_051526911.1, WP_084494696.1, WP_084494823.1, WP_026469990.1, WP_026471030.1, WP_051526488.1, WP_051526489.1, WP_026470278.1, WP_034279230.1, WP_084494675.1, WP_084494676.1, WP_026469842.1, WP_026469965.1, WP_026471271.1, WP_026471443.1, WP_084494685.1, WP_026471192.1, WP_026469961.1, WP_026470661.1, WP_051526799.1, WP_026471803.1, WP_026471861.1, WP_026471862.1, WP_026471081.1, WP_026471196.1, WP_026470252.1, WP_026470966.1, WP_084494908.1